Protoheme biosynthesis in Isosphaera pallida ATCC 43644

Class: Porphyrin-containing compound metabolism. Proteins placed by automatic annotation (unreviewed entries).

Sub-pathway: protoheme from protoporphyrin-IX
Step 1 of 1: protoporphyrin ferrochelatase (EC 4.98.1.1); coproporphyrin ferrochelatase (EC 4.99.1.9). Genes: hemH (Isop_1221, E8R6A6)
  heme b + 2 H(+) = protoporphyrin IX + Fe(2+) [RHEA:22584]
  Fe-coproporphyrin III + 2 H(+) = coproporphyrin III + Fe(2+) [RHEA:49572]

Not placed at a step:
Member: coproporphyrinogen III oxidase (coproporphyrin-forming) (EC 1.3.3.15). Genes: Isop_3214 (E8R4I2)
  coproporphyrinogen III + 3 O2 = coproporphyrin III + 3 H2O2 [RHEA:43436]
